CDP-diacylglycerol biosynthesis in Lentilactobacillus farraginis DSM 18382 = JCM 14108

Class: Phospholipid metabolism. Proteins placed by automatic annotation (unreviewed entries).

Sub-pathway: CDP-diacylglycerol from sn-glycerol 3-phosphate
Step 3 of 3: phosphatidate cytidylyltransferase (EC 2.7.7.41). Genes: FD41_GL002181 (X0P8Z6)
  a 1,2-diacyl-sn-glycero-3-phosphate + CTP + H(+) = a CDP-1,2-diacyl-sn-glycerol + diphosphate [RHEA:16229]
